L-arabinose degradation via L-ribulose in Vibrio toranzoniae

Class: Carbohydrate degradation. Proteins placed by automatic annotation (unreviewed entries).

Sub-pathway: D-xylulose 5-phosphate from L-arabinose (bacterial route)
Step 1 of 3: L-arabinose isomerase (EC 5.3.1.4). Genes: araA (APQ14_19380, A0A109D4Y9)
  beta-L-arabinopyranose = L-ribulose [RHEA:14821]
Step 2 of 3: ribulokinase (EC 2.7.1.16). Genes: araB (APQ14_19390, A0A125P4S1)
  L-ribulose + ATP = L-ribulose 5-phosphate + ADP + H(+) [RHEA:22072]
  D-ribulose + ATP = D-ribulose 5-phosphate + ADP + H(+) [RHEA:17601]
